Organism: Floccifex porci. Proteins placed by automatic annotation (unreviewed entries).

Member: tRNA (guanine(46)-N(7))-methyltransferase (EC 2.1.1.33). Genes: trmB (FYJ50_00430, A0A7X2N214)
  guanosine(46) in tRNA + S-adenosyl-L-methionine = N(7)-methylguanosine(46) in tRNA + S-adenosyl-L-homocysteine [RHEA:42708]

Pathway: N(7)-methylguanine-tRNA biosynthesis (trna modification) in Floccifex porci.
